Potri.010G006800 targets
Populus trichocarpa, PlantRegMap

Method: promoter scan with the factor's binding motif, no further support

Genes with the motif in their promoter (649):
Potri.005G256500, Potri.009G030300, Potri.003G023500, Potri.018G075800, Potri.T061700, Potri.009G059000, Potri.011G131000, Potri.014G078700, Potri.015G087900, Potri.017G142500, Potri.017G058400, Potri.017G150900, Potri.017G155100, Potri.018G095600, Potri.001G454200, Potri.007G093300, Potri.002G134300, Potri.019G036400, Potri.009G012700, Potri.018G093000, Potri.001G038500, Potri.012G030500, Potri.016G106200, Potri.014G130000, Potri.009G067300,
Potri.005G222000, Potri.001G065100, Potri.006G194300, Potri.005G134000, Potri.012G116500, Potri.001G376100, Potri.019G127700, Potri.009G062600, Potri.T125100, Potri.011G063600, Potri.010G132400, Potri.014G062700, Potri.011G083900, Potri.014G149300, Potri.001G206500, Potri.017G122700, Potri.018G071100, Potri.014G065400, Potri.010G163300, Potri.002G203900, Potri.008G209200, Potri.003G109300, Potri.002G026200, Potri.007G029900, Potri.001G265600,
Potri.002G223400, Potri.T101800, Potri.010G177600, Potri.009G156400, Potri.006G281100, Potri.016G014600, Potri.T166500, Potri.003G013000, Potri.007G065700, Potri.003G054300, Potri.002G227500, Potri.001G449100, Potri.012G117400, Potri.001G348600, Potri.017G107400, Potri.006G034600, Potri.002G041000, Potri.015G016400, Potri.015G017500, Potri.016G001600, Potri.004G041800, Potri.002G203200, Potri.001G299000, Potri.014G056900, Potri.013G073400,
Potri.010G094700, Potri.003G191000, Potri.001G098200, Potri.012G021600, Potri.001G295200, Potri.011G072600, Potri.005G206400, Potri.015G021200, Potri.001G349300, Potri.008G225700, Potri.005G157500, Potri.017G140100, Potri.006G072100, Potri.019G088700, Potri.003G021700, Potri.T115700, Potri.003G006100, Potri.010G159000, Potri.002G142500, Potri.003G054600, Potri.005G146000, Potri.013G146300, Potri.001G016100, Potri.005G026600, Potri.012G124200,
Potri.010G065800, Potri.008G060100, Potri.005G038800, Potri.001G213800, Potri.018G048100, Potri.003G156400, Potri.002G018000, Potri.005G234300, Potri.002G236400, Potri.014G192000, Potri.T037000, Potri.013G153500, Potri.001G051100, Potri.003G092200, Potri.010G033300, Potri.002G122500, Potri.002G247400, Potri.014G134800, Potri.006G225500, Potri.003G175200, Potri.013G123200, Potri.004G179700, Potri.T181200, Potri.003G007500, Potri.008G211400,
Potri.006G052100, Potri.005G094000, Potri.019G115400, Potri.006G144700, Potri.006G056100, Potri.001G190400, Potri.013G037600, Potri.010G056900, Potri.007G106900, Potri.017G135200, Potri.014G013900, Potri.006G142800, Potri.001G141600, Potri.001G191500, Potri.003G120400, Potri.005G254000, Potri.005G251100, Potri.011G132100, Potri.003G156700, Potri.009G094200, Potri.009G055600, Potri.006G148200, Potri.003G111100, Potri.011G163400, Potri.005G185100,
Potri.T129900, Potri.014G100800, Potri.001G265800, Potri.019G003200, Potri.003G012600, Potri.005G259100, Potri.015G119500, Potri.001G225600, Potri.002G227800, Potri.009G062200, Potri.010G253500, Potri.008G205000, Potri.001G140600, Potri.005G231000, Potri.014G067300, Potri.008G155400, Potri.009G078100, Potri.014G086800, Potri.001G129700, Potri.001G465300, Potri.010G179600, Potri.003G145700, Potri.T131700, Potri.017G045600, Potri.T164800,
Potri.005G146700, Potri.004G089500, Potri.016G011300, Potri.006G049000, Potri.002G234100, Potri.009G069200, Potri.003G146800, Potri.001G259000, Potri.010G042800, Potri.T104400, Potri.003G027400, Potri.012G029100, Potri.014G045000, Potri.005G211600, Potri.010G073300, Potri.016G100000, Potri.008G209100, Potri.011G130400, Potri.003G120600, Potri.012G079700, Potri.007G070700, Potri.008G210000, Potri.012G127000, Potri.006G019700, Potri.014G194500,
Potri.011G131200, Potri.002G166800, Potri.016G046500, Potri.003G194400, Potri.005G009000, Potri.010G082500, Potri.013G160200, Potri.005G043700, Potri.003G102700, Potri.T106100, Potri.004G191300, Potri.004G001400, Potri.009G153300, Potri.016G101900, Potri.002G164000, Potri.002G140200, Potri.T056600, Potri.T003500, Potri.001G054800, Potri.003G021600, Potri.001G101500, Potri.016G012000, Potri.018G119300, Potri.014G171900, Potri.009G140400,
Potri.016G128600, Potri.015G004500, Potri.019G020300, Potri.012G029700, Potri.013G118100, Potri.017G111300, Potri.006G043300, Potri.009G105700, Potri.T143500, Potri.007G117900, Potri.015G097400, Potri.014G092600, Potri.018G143500, Potri.014G076900, Potri.016G044700, Potri.T007900, Potri.T151200, Potri.010G111900, Potri.016G143700, Potri.016G143600, Potri.006G019900, Potri.T144400, Potri.019G048200, Potri.012G138700, Potri.003G094200,
Potri.003G197700, Potri.014G124400, Potri.005G162400, Potri.005G167800, Potri.T063800, Potri.008G216400, Potri.018G001000, Potri.010G050900, Potri.010G068800, Potri.014G033800, Potri.018G152300, Potri.003G019700, Potri.001G058800, Potri.012G011500, Potri.005G017900, Potri.002G224000, Potri.T024600, Potri.007G001400, Potri.005G153500, Potri.015G008700, Potri.008G109300, Potri.003G094100, Potri.001G229200, Potri.015G069100, Potri.014G117600,
Potri.003G025800, Potri.010G241800, Potri.006G100500, Potri.T036100, Potri.006G158700, Potri.019G127800, Potri.017G058900, Potri.014G191800, Potri.018G039200, Potri.006G205500, Potri.018G063700, Potri.016G011900, Potri.006G280300, Potri.T180400, Potri.008G025100, Potri.003G140100, Potri.010G015000, Potri.004G225000, Potri.T168800, Potri.006G168300, Potri.012G030100, Potri.005G222100, Potri.008G131100, Potri.T170300, Potri.018G122300,
Potri.002G192100, Potri.019G036300, Potri.014G051200, Potri.009G112800, Potri.008G194300, Potri.017G028600, Potri.019G033300, Potri.009G067100, Potri.012G079200, Potri.004G025000, Potri.T160800, Potri.015G104600, Potri.002G166200, Potri.005G016300, Potri.018G113200, Potri.003G104900, Potri.001G269500, Potri.010G218100, Potri.003G134800, Potri.001G157300, Potri.006G055800, Potri.017G118600, Potri.009G075400, Potri.017G024700, Potri.019G023800,
Potri.002G253300, Potri.014G065000, Potri.001G457500, Potri.001G128700, Potri.T038200, Potri.005G023700, Potri.009G010100, Potri.006G110600, Potri.010G019400, Potri.006G156900, Potri.003G201500, Potri.T111200, Potri.T146200, Potri.T140000, Potri.004G189400, Potri.011G150400, Potri.019G086100, Potri.010G254600, Potri.015G076500, Potri.001G037600, Potri.004G178500, Potri.006G247300, Potri.010G221400, Potri.010G088800, Potri.008G156800,
Potri.002G174000, Potri.002G100500, Potri.004G074100, Potri.014G061700, Potri.013G030600, Potri.002G000900, Potri.004G214100, Potri.019G089400, Potri.001G269600, Potri.001G377200, Potri.015G074800, Potri.016G017900, Potri.011G017200, Potri.004G176200, Potri.002G208300, Potri.019G003400, Potri.010G236800, Potri.002G208200, Potri.010G240900, Potri.009G124000, Potri.005G197800, Potri.006G168500, Potri.002G028300, Potri.017G043100, Potri.001G280200,
Potri.008G212100, Potri.007G086500, Potri.004G164600, Potri.016G041600, Potri.002G198000, Potri.007G029800, Potri.015G040300, Potri.010G123900, Potri.014G146500, Potri.015G125900, Potri.004G214400, Potri.014G083600, Potri.016G092500, Potri.015G131100, Potri.014G063100, Potri.004G014500, Potri.015G014900, Potri.005G172900, Potri.001G210800, Potri.002G176600, Potri.015G017100, Potri.018G038700, Potri.019G047200, Potri.005G139000, Potri.019G059100,
Potri.017G146800, Potri.008G005700, Potri.002G114500, Potri.T039700, Potri.003G011500, Potri.003G008100, Potri.016G059600, Potri.011G043600, Potri.018G059400, Potri.010G178800, Potri.011G105400, Potri.007G035200, Potri.003G149200, Potri.014G040500, Potri.006G242200, Potri.016G054700, Potri.001G138100, Potri.002G188200, Potri.011G108600, Potri.018G073600, Potri.001G325700, Potri.002G121500, Potri.012G028100, Potri.T071800, Potri.011G141200,
Potri.010G207100, Potri.012G083400, Potri.015G063200, Potri.018G105900, Potri.008G057200, Potri.006G049700, Potri.004G235900, Potri.006G228500, Potri.007G037900, Potri.018G023200, Potri.001G154000, Potri.001G277500, Potri.T125400, Potri.011G164200, Potri.015G050400, Potri.011G065200, Potri.012G071900, Potri.002G015900, Potri.008G070700, Potri.014G113000, Potri.012G067000, Potri.012G145100, Potri.010G014600, Potri.001G153500, Potri.012G065000,
Potri.005G123400, Potri.002G093700, Potri.003G200200, Potri.011G068000, Potri.009G079000, Potri.019G045600, Potri.005G148900, Potri.016G107800, Potri.011G087600, Potri.001G390100, Potri.T182100, Potri.012G116400, Potri.017G096900, Potri.015G115500, Potri.T181800, Potri.001G463100, Potri.T071100, Potri.007G001500, Potri.001G107900, Potri.001G305500, Potri.001G096700, Potri.004G074200, Potri.017G045800, Potri.007G115600, Potri.012G070100,
Potri.007G054000, Potri.004G234500, Potri.016G138000, Potri.017G069000, Potri.005G257000, Potri.006G222100, Potri.001G250100, Potri.005G109800, Potri.001G184500, Potri.002G236500, Potri.009G070000, Potri.001G300900, Potri.008G160300, Potri.004G075100, Potri.003G005900, Potri.018G039100, Potri.011G003200, Potri.004G116400, Potri.001G384000, Potri.014G063000, Potri.T158900, Potri.006G161700, Potri.005G246900, Potri.012G030000, Potri.015G028400,
Potri.001G221400, Potri.010G194000, Potri.019G014400, Potri.009G121600, Potri.004G054200, Potri.T091500, Potri.015G015100, Potri.010G115100, Potri.011G132300, Potri.T104700, Potri.007G003000, Potri.012G006100, Potri.018G071700, Potri.017G103200, Potri.008G032100, Potri.001G243300, Potri.001G086500, Potri.T128500, Potri.004G122700, Potri.001G029600, Potri.008G201100, Potri.016G099700, Potri.010G019500, Potri.014G070100, Potri.004G154400,
Potri.T124000, Potri.012G036700, Potri.T024800, Potri.007G061000, Potri.003G053300, Potri.T164900, Potri.014G090400, Potri.007G072800, Potri.013G075900, Potri.006G112500, Potri.005G000400, Potri.018G047800, Potri.011G125700, Potri.017G103600, Potri.018G005900, Potri.017G142200, Potri.015G069900, Potri.008G062500, Potri.006G030900, Potri.014G184700, Potri.006G203300, Potri.009G029400, Potri.001G094900, Potri.004G027200, Potri.003G162300,
Potri.019G014000, Potri.T113400, Potri.017G120700, Potri.015G127900, Potri.011G120000, Potri.016G107600, Potri.017G078100, Potri.T172200, Potri.003G132900, Potri.003G215800, Potri.005G244800, Potri.006G018500, Potri.003G090000, Potri.005G211200, Potri.018G070300, Potri.010G220900, Potri.014G065800, Potri.005G190300, Potri.008G119100, Potri.002G075200, Potri.001G385600, Potri.014G178800, Potri.005G255600, Potri.012G095700, Potri.010G070900,
Potri.001G128200, Potri.010G038400, Potri.005G146200, Potri.003G146500, Potri.002G139200, Potri.018G119200, Potri.001G428500, Potri.008G135900, Potri.003G140700, Potri.018G010900, Potri.005G018000, Potri.004G187800, Potri.003G091000, Potri.001G418300, Potri.009G102300, Potri.005G133200, Potri.013G157300, Potri.015G107200, Potri.014G164600, Potri.008G074700, Potri.003G162000, Potri.013G025400, Potri.019G035500, Potri.003G137100, Potri.007G093800,
Potri.008G214700, Potri.005G217300, Potri.T054900, Potri.002G263600, Potri.011G152400, Potri.003G071800, Potri.008G179300, Potri.019G107200, Potri.012G065500, Potri.014G185900, Potri.008G197000, Potri.004G024700, Potri.004G153100, Potri.004G028100, Potri.001G447600, Potri.019G049000, Potri.014G185600, Potri.018G000700, Potri.004G018000, Potri.004G150400, Potri.016G029000, Potri.012G011700, Potri.005G086200, Potri.001G095100, Potri.009G019300,
Potri.014G080600, Potri.004G046100, Potri.008G057900, Potri.014G076400, Potri.017G133500, Potri.007G102800, Potri.015G016600, Potri.007G077900, Potri.002G234300, Potri.018G148400, Potri.T032400, Potri.003G023300, Potri.015G119300, Potri.009G019800, Potri.003G047000, Potri.010G242000, Potri.010G167700, Potri.019G039900, Potri.015G141800, Potri.003G012400, Potri.004G163900, Potri.019G029400, Potri.012G071700, Potri.T009300
